Organism: Coprothermobacter proteolyticus DSM 5265, genome GCF_000020945.1 (Other_Bacteria); 6 of 13 orthologous groups of one pathway present.

- PanB, Ketopantoate hydroxymethyltransferase (COG0413; EC 2.1.2.11): COPRO5265_RS02790 (WP_012544332.1, 252 aa)
- PanD, Aspartate 1-decarboxylase (COG0853; EC 4.1.1.11): COPRO5265_RS02780 (WP_012544392.1, 120 aa)
- PanC, Pantothenate synthetase (pantoate--beta-alanine ligase, AMP-forming) (COG0414; EC 6.3.2.1): COPRO5265_RS02785 (WP_012544839.1, 287 aa)
- CoaBC, Phosphopantothenoylcysteine synthetase (COG0452; EC 4.1.1.36;EC 6.3.2.5): COPRO5265_RS05600 (WP_012544011.1, 407 aa)
- CoaD, Phosphopantetheine adenylyltransferase (COG0669; EC 2.7.7.3): COPRO5265_RS02295 (WP_012543545.1, 164 aa)
- CoaE, Dephospho-CoA kinase (COG0237; EC 2.7.1.24): COPRO5265_RS03370 (WP_012543967.1, 184 aa)
Not found in this genome: PanE (COG1893), GadA (COG0076), aPPS (COG1701), CoaA (COG1072), PanK (COG5146), PoK (COG1829), CAB4 (COG1019)

Pathway or system: Pantothenate/CoA biosynthesis.
